Propanoyl-CoA degradation in Erythrobacter litoralis HTCC2594

Class: Metabolic intermediate metabolism. Proteins placed by automatic annotation (unreviewed entries).

Sub-pathway: succinyl-CoA from propanoyl-CoA
Step 1 of 3: propionyl-CoA carboxylase (EC 6.4.1.3). Genes: ELI_04935 (Q2NB62)
  propanoyl-CoA + hydrogencarbonate + ATP = (S)-methylmalonyl-CoA + ADP + phosphate + H(+) [RHEA:23720]
